Organism: Stercorarius parasiticus. Proteins placed by automatic annotation (unreviewed entries).

Other members. Genes: Pts (STEPAR_R13026, A0A7K9G2H8)

Pathway: tetrahydrobiopterin biosynthesis (cofactor biosynthesis) in Stercorarius parasiticus.
